Biosynthesis of various plant secondary metabolites - Thermococcus sibiricus
KEGG pathway tsi00999
Organism: Thermococcus sibiricus (Prokaryotes > Archaea > Methanobacteriota > Thermococcus)
Derived from the reference map by orthology, which does not show that the pathway is active here.
Class: Metabolism > Biosynthesis of other secondary metabolites

## Reactions
* L-Methionine => S-Adenosyl-L-methionine. Orthophosphate + Diphosphate + S-Adenosyl-L-methionine <=> ATP + L-Methionine + H2O (R00177, EC 2.5.1.6). Catalysed by S-adenosylmethionine synthetase: TSIB_0975.
* cis-beta-D-Glucosyl-2-hydroxycinnamate => cis-2-Hydroxycinnamate. cis-beta-D-Glucosyl-2-hydroxycinnamate + H2O <=> cis-2-Hydroxycinnamate + D-Glucose (R04998, EC 3.2.1.21). Catalysed by beta-glucosidase: TSIB_0580.
